AGORA2 Escherichia coli ERR1203920: Bile acid metabolism
Organism: Escherichia coli ERR1203920
3 reactions.

- Cholate + NAD+ <=> 3alpha,12alpha-Dihydroxy-7-oxo-5beta-cholanate + H+ + NADH in the cytosol. 7-alpha-hydroxysteroid dehydrogenase, no gene assigned.
- Cholate [periplasm] + NAD+ [cytosol] <=> 3alpha,12alpha-Dihydroxy-7-oxo-5beta-cholanate [periplasm] + H+ [cytosol] + NADH [cytosol]. 7-alpha hydroxysteroid dehydrogenase, NAD+ dependent, cholate specific, periplasmatic, no gene assigned.
- chenodeoxycholate [periplasm] + NAD+ [cytosol] <=> 7-Dehydrochenodeoxycholate [periplasm] + H+ [cytosol] + NADH [cytosol]. 7-alpha hydroxysteroid dehydrogenase, NAD+ dependent, chenodeoxycholate specific, periplasmatic, no gene assigned.